Cationic antimicrobial peptide (CAMP) resistance - Ilyobacter polytropus
KEGG pathway ipo01503
Organism: Ilyobacter polytropus (Prokaryotes > Bacteria > Fusobacteriota > Ilyobacter)
Derived from the reference map by orthology, which does not show that the pathway is active here.
Class: Human Diseases > Drug resistance: antimicrobial

Cationic antimicrobial peptides (CAMPs) play an important role in host defense against microbial infection and are key components of the innate immune response. These are found among all classes of life ranging from prokaryotes to humans. In addition to the natural peptides, thousands of synthetic variants have been produced. CAMPs weaken the integrity of the bacterial inner and outer membranes and subsequently kill bacterial cells. On the other hand, bacteria have developed a number of mechanisms against CAMPs. These resistance mechanisms include decreased affinity to CAMPs by substitution of anionic cell surface constituents with cationic molecules; biosynthesis and crosslinking of cell envelope components; external trapping mechanisms that bind or neutralize the CAMPs by direct secretion of proteins, or the release of CAMPs binding molecules from the host cell surface; membrane efflux pumps; and production of peptidases.

[Interactions and regulation (reference wiring, genes placed by orthology)]
* Ilyop_2388 [acrA]/Ilyop_2537 [acrA] binds Ilyop_1128 [acrB]/Ilyop_2387 [acrB]/Ilyop_2536 [acrB].
* The complex of Ilyop_2388 [acrA]/Ilyop_2537 [acrA] + Ilyop_1128 [acrB]/Ilyop_2387 [acrB]/Ilyop_2536 [acrB] binds Ilyop_1227 [tolC]/Ilyop_1765 [tolC]/Ilyop_2538 [tolC].
* Ilyop_1113 [lpxA] activates KDO2-lipid A.

[Genes]
* Ilyop_1019: cell wall hydrolase/autolysin [K01448; EC 3.5.1.28]
* Ilyop_1672: N-acetylmuramoyl-L-alanine amidase [K01448; EC 3.5.1.28]
* Ilyop_2388: efflux transporter, RND family, MFP subunit [K03585]
* Ilyop_2537: efflux transporter, RND family, MFP subunit [K03585]
* Ilyop_1128: transporter, hydrophobe/amphiphile efflux-1 (HAE1) family [K18138]
* Ilyop_2387: acriflavin resistance protein [K18138]
* Ilyop_2536: acriflavin resistance protein [K18138]
* Ilyop_1227: outer membrane efflux protein [K12340]
* Ilyop_1765: outer membrane efflux protein [K12340]
* Ilyop_2538: outer membrane efflux protein [K12340]
* Ilyop_1113: acyl-(acyl-carrier-protein)--UDP-N-acetylglucosamine O-acyltransferase [K00677; EC 2.3.1.129]
* Ilyop_2697: protein of unknown function DUF470 [K14205; EC 2.3.2.3]
